Pathway: Basal transcription factors - Methanosarcina mazei C16
KEGG pathway mmac03022
Organism: Methanosarcina mazei C16 (Prokaryotes > Archaea > Methanobacteriota > Methanosarcina)
Derived from the reference map by orthology, which does not show that the pathway is active here.
Class: Genetic Information Processing > Transcription

Genes:
* MSMAC_1526: Transcription initiation factor B [K03124]
* MSMAC_0279: TATA-box binding protein [K03120]
* MSMAC_0280: TATA-box binding protein [K03120]
* MSMAC_0624: Archaeal transcription factor E [K03136]
* MSMAC_3101: DNA repair helicase [K10844; EC 5.6.2.3]
